AGORA2 Paeniclostridium sordellii SSCC33587: Cholesterol metabolism
Organism: Paeniclostridium sordellii SSCC33587
4 reactions and 5 genes.
Reactions are grouped by the subsystem they have in other AGORA2 strains.

1. Dimethylallyltranstransferase (DMATT), EC 2.5.1.1
   Dimethylallyl diphosphate + Isopentenyl diphosphate => Geranyl diphosphate + Diphosphate  (cytoplasm)
   Genes: Paeniclostridium_sordellii_SSCC33587__.RAST.CDS.2159 and unknown genes
   Rhea 22411; KEGG R01658; MetaNetX MNXR97512

2. Geranyltranstransferase (GRTT), EC 2.5.1.10
   Geranyl diphosphate + Isopentenyl diphosphate => Farnesyl diphosphate + Diphosphate  (cytoplasm)
   Genes: Paeniclostridium_sordellii_SSCC33587__.RAST.CDS.2159 and unknown genes
   Rhea 19364; KEGG R02003; MetaNetX MNXR99634

3. Farnesyltranstransferase (FRTT), EC 2.5.1.29
   Farnesyl diphosphate + Isopentenyl diphosphate => 2-trans,6-trans,10-trans-geranylgeranyl diphosphate(3-) + Diphosphate  (cytoplasm)
   Genes: Paeniclostridium_sordellii_SSCC33587__.RAST.CDS.2783 or Paeniclostridium_sordellii_SSCC33587__.RAST.CDS.2706
   MetaNetX MNXR55435

4. Farnesyltranstransferase (Trans, Trans, Cis-Geranylgeranyl Diphosphate-Generating) (FT), EC 2.5.1.-
   Farnesyl diphosphate + Isopentenyl diphosphate => Diphosphate + trans,trans,cis-Geranylgeranyl diphosphate  (cytoplasm)
   Genes: Paeniclostridium_sordellii_SSCC33587__.RAST.CDS.2462 or Paeniclostridium_sordellii_SSCC33587__.RAST.CDS.2018
   MetaNetX MNXR99666

Genes: Paeniclostridium_sordellii_SSCC33587__.RAST.CDS.2159, Paeniclostridium_sordellii_SSCC33587__.RAST.CDS.2783, Paeniclostridium_sordellii_SSCC33587__.RAST.CDS.2706, Paeniclostridium_sordellii_SSCC33587__.RAST.CDS.2462, Paeniclostridium_sordellii_SSCC33587__.RAST.CDS.2018